# Alanine, aspartate and glutamate metabolism - Candidatus Ornithobacterium hominis
KEGG pathway ohm00250
Organism: Candidatus Ornithobacterium hominis (Prokaryotes > Bacteria > Bacteroidota > Ornithobacterium)
Projected from a reference pathway through KEGG orthologs, so not all of it need apply to this organism.
Only part of this genome's gene assignments is listed here.
Class: Metabolism > Amino acid metabolism

Reactions:
- L-Glutamate <=> Ammonia + 2-Oxoglutarate. L-Glutamate + NADP+ + H2O <=> 2-Oxoglutarate + Ammonia + NADPH + H+ (R00248, EC 1.4.1.4). Catalysed by glutamate dehydrogenase (NADP+): gdhA (MSHRCOH1_07020).
- 2-Oxoglutaramate => 2-Oxoglutarate. 2-Oxoglutaramate + H2O <=> 2-Oxoglutarate + Ammonia (R00269, EC 3.5.1.3). Catalysed by omega-amidase: MSHRCOH1_04850.
- (S)-1-Pyrroline-5-carboxylate <=> L-Glutamate. (S)-1-Pyrroline-5-carboxylate + NAD+ + 2 H2O <=> L-Glutamate + NADH + H+ (R00707, EC 1.2.1.88). Catalysed by 1-pyrroline-5-carboxylate dehydrogenase: pruA (MSHRCOH1_01765).
- (S)-1-Pyrroline-5-carboxylate <=> L-Glutamate. (S)-1-Pyrroline-5-carboxylate + NADP+ + 2 H2O <=> L-Glutamate + NADPH + H+ (R00708, EC 1.2.1.88). Catalysed by 1-pyrroline-5-carboxylate dehydrogenase: pruA.
- 2-Oxosuccinamate => Oxaloacetate. 2-Oxosuccinamate + H2O <=> Oxaloacetate + Ammonia (R00348, EC 3.5.1.3). Catalysed by omega-amidase: MSHRCOH1_04850.
- L-Aspartate => Oxaloacetate. L-Aspartate + H2O + Oxygen <=> Oxaloacetate + Ammonia + Hydrogen peroxide (R00357, EC 1.4.3.16). Catalysed by L-aspartate oxidase: nadB (MSHRCOH1_00280).
- L-Aspartate <=> L-Asparagine. ATP + L-Aspartate + L-Glutamine + H2O <=> AMP + Diphosphate + L-Asparagine + L-Glutamate (R00578, EC 6.3.5.4). Catalysed by asparagine synthase (glutamine-hydrolysing): asnB (MSHRCOH1_02915).
- N6-(1,2-Dicarboxyethyl)-AMP => Fumarate. N6-(1,2-Dicarboxyethyl)-AMP <=> Fumarate + AMP (R01083, EC 4.3.2.2). Catalysed by adenylosuccinate lyase: purB (MSHRCOH1_09280).
- N-(L-Arginino)succinate => Fumarate. N-(L-Arginino)succinate <=> Fumarate + L-Arginine (R01086, EC 4.3.2.1). Catalysed by argininosuccinate lyase: argH (MSHRCOH1_02630).
